Methane metabolism - Pantoea piersonii
KEGG pathway kpie00680
Organism: Pantoea piersonii (Prokaryotes > Bacteria > Enterobacteria > Pantoea)
Derived from the reference map by orthology, which does not show that the pathway is active here.
Class: Metabolism > Energy metabolism

Methane is metabolized principally by methanotrophs and methanogens in the global carbon cycle. Methanotrophs consume methane as the only source of carbon, while methanogens produce methane as a metabolic byproduct. Methylotrophs, which are microorganisms that can obtain energy for growth by oxidizing one-carbon compounds, such as methanol and methane, are situated between methanotrophs and methanogens. Methanogens can obtain energy for growth by converting a limited number of substrates to methane under anaerobic conditions. Three types of methanogenic pathways are known: CO2 to methane, methanol to methane, and acetate to methane. Methanogens use 2-mercaptoethanesulfonate (CoM; coenzyme M) as the terminal methyl carrier in methanogenesis and have four enzymes for CoM biosynthesis. Coenzyme B-Coenzyme M heterodisulfide reductase (Hdr), requiring for the final reaction steps of methanogenic pathway, is divided into two types: cytoplasmic HdrABC in most methanogens and membrane-bound HdrED in Methanosarcina species. In methanotrophs and methyltrophs methane is oxidized to form formaldehyde, which is at the diverging point for further oxidation to CO2 for energy source and assimilation for biosynthesis. There are three pathways that convert formaldehyde to C2 or C3 compounds: serine pathway, ribulose monophosphate pathway, and xylulose monophosphate pathway. The first two pathways are found in prokaryotes and the third is found in yeast. As a special case of methylotrophs, various amines can be used as carbon sources in trimethylamine metabolism.

## Serine biosynthesis, glycerate-3P => serine (module M00020, complete in this genome)
1) 3-Phospho-D-glycerate => 3-Phosphonooxypyruvate. 3-Phospho-D-glycerate + NAD+ <=> 3-Phosphonooxypyruvate + NADH + H+ (R01513, EC 1.1.1.95). Catalysed by D-3-phosphoglycerate dehydrogenase / 2-oxoglutarate reductase: serA (N5580_03340), N5580_15065.
2) 3-Phosphonooxypyruvate => O-Phospho-L-serine. O-Phospho-L-serine + 2-Oxoglutarate <=> 3-Phosphonooxypyruvate + L-Glutamate (R04173, EC 2.6.1.52). Catalysed by phosphoserine aminotransferase: serC (N5580_11560).
3) O-Phospho-L-serine => L-Serine. O-Phospho-L-serine + H2O <=> L-Serine + Orthophosphate (R00582, EC 3.1.3.3). Catalysed by phosphoserine phosphatase: serB (N5580_15585).

## Formaldehyde assimilation, xylulose monophosphate pathway (module M00344, partly present)
1) Formaldehyde => Glycerone. Reaction R01440. No gene is listed for this step.
2) Glycerone => Glycerone phosphate. Reaction R01011. No gene is listed for this step.
3) Glycerone phosphate <=> D-Fructose 1,6-bisphosphate. D-Fructose 1,6-bisphosphate <=> Glycerone phosphate + D-Glyceraldehyde 3-phosphate (R01068, EC 4.1.2.13). Catalysed by fructose-bisphosphate aldolase, class II: N5580_02680, N5580_02685, fbaA (N5580_03310), N5580_09280; fructose-bisphosphate aldolase, class I: fbaB (N5580_05955).
4) D-Fructose 1,6-bisphosphate => D-Fructose 6-phosphate. D-Fructose 1,6-bisphosphate + H2O <=> D-Fructose 6-phosphate + Orthophosphate (R00762, EC 3.1.3.11). Catalysed by fructose-1,6-bisphosphatase II: glpX (N5580_17745); fructose-1,6-bisphosphatase I: fbp (N5580_02100).

## Further reactions
Glycine => L-Serine. 5,10-Methylenetetrahydrofolate + Glycine + H2O <=> Tetrahydrofolate + L-Serine (R00945, EC 2.1.2.1). Catalysed by glycine hydroxymethyltransferase: N5580_04320.
2-Phospho-D-glycerate <=> Phosphoenolpyruvate. 2-Phospho-D-glycerate <=> Phosphoenolpyruvate + H2O (R00658, EC 4.2.1.11). Catalysed by enolase 1/2/3: eno (N5580_03580).
Phosphoenolpyruvate => Oxaloacetate. Orthophosphate + Oxaloacetate <=> H2O + Phosphoenolpyruvate + CO2 (R00345, EC 4.1.1.31). Catalysed by phosphoenolpyruvate carboxylase: ppc (N5580_00300).
Oxaloacetate => (S)-Malate. (S)-Malate + NAD+ <=> Oxaloacetate + NADH + H+ (R00342, EC 1.1.1.37). Catalysed by malate dehydrogenase: mdh (N5580_01870).
Acetate <=> Acetyl phosphate. ATP + Acetate <=> ADP + Acetyl phosphate (R00315, EC 2.7.2.1). Catalysed by acetate kinase: ackA (N5580_05420).
Acetyl phosphate <=> Acetyl-CoA. Acetyl-CoA + Orthophosphate <=> CoA + Acetyl phosphate (R00230, EC 2.3.1.8). Catalysed by phosphate acetyltransferase: pta (N5580_05415).
Acetate <=> Acetyl-CoA. ATP + Acetate + CoA <=> AMP + Diphosphate + Acetyl-CoA (R00235, EC 6.2.1.1). Catalysed by acetyl-CoA synthetase: acs (N5580_16710).
(2R)-O-Phospho-3-sulfolactate => (2R)-3-Sulfolactate. (2R)-O-Phospho-3-sulfolactate + H2O <=> (2R)-3-Sulfolactate + Orthophosphate (R05789, EC 3.1.3.71). Catalysed by 2-phosphosulfolactate phosphatase: N5580_19950.
(2R)-3-Sulfolactate => 3-Sulfopyruvate. (2R)-3-Sulfolactate + NAD+ <=> 3-Sulfopyruvate + NADH + H+ (R07136, EC 1.1.1.37). Catalysed by malate dehydrogenase: mdh.
D-Fructose 6-phosphate => D-Fructose 1,6-bisphosphate. ATP + D-Fructose 6-phosphate <=> ADP + D-Fructose 1,6-bisphosphate (R00756, EC 2.7.1.11). Catalysed by 6-phosphofructokinase 1: N5580_09295, pfkA (N5580_17780).
L-Serine => 5,10-Methylenetetrahydromethanopterin. L-Serine + 5,6,7,8-Tetrahydromethanopterin <=> 5,10-Methylenetetrahydromethanopterin + Glycine + H2O (R09099, EC 2.1.2.1). Catalysed by glycine hydroxymethyltransferase: N5580_04320.
2-Phospho-D-glycerate <=> 3-Phospho-D-glycerate (R01518, EC 5.4.2.11). Catalysed by 2,3-bisphosphoglycerate-dependent phosphoglycerate mutase: gpmA (N5580_12320); 2,3-bisphosphoglycerate-dependent phosphoglycerate mutase: gpmB (N5580_15535).
Formate => CO2. Formate + NAD+ <=> H+ + CO2 + NADH (R00519, EC 1.17.1.9). Catalysed by formate dehydrogenase major subunit: fdhF (N5580_20280); formate dehydrogenase iron-sulfur subunit: fdxH (N5580_00240); formate dehydrogenase subunit gamma: fdoI (N5580_00235).
Pyruvate => Phosphoenolpyruvate. ATP + Pyruvate + H2O <=> AMP + Phosphoenolpyruvate + Orthophosphate (R00199, EC 2.7.9.2). Catalysed by pyruvate, water dikinase: ppsA (N5580_09825).
Formaldehyde => Formate. Formaldehyde + NAD+ + H2O <=> Formate + NADH + H+ (R00604, EC 1.2.1.46). Catalysed by glutathione-independent formaldehyde dehydrogenase: N5580_22355.
S-(Hydroxymethyl)glutathione => S-Formylglutathione. S-(Hydroxymethyl)glutathione + NAD+ <=> S-Formylglutathione + NADH + H+ (R06983, EC 1.1.1.284). Catalysed by S-(hydroxymethyl)glutathione dehydrogenase / alcohol dehydrogenase: N5580_05795.
S-Formylglutathione => Formate. S-Formylglutathione + H2O <=> Formate + Glutathione (R00527, EC 3.1.2.12). Catalysed by S-formylglutathione hydrolase: fghA (N5580_05790).

## Modules complete in this genome
Serine biosynthesis, glycerate-3P => serine (M00020)
